Lipid metabolism > fatty acid metabolism > endoplasmic reticulum-localized fatty acid elongase (FAE) system > fatty acid elongation complex > 3-hydroxyacyl-CoA dehydratase (HCD)
Physcomitrium patens, MapMan bin assignment (MapMan store resource 542)

Identifier: 5.1.6.1.3
Parent bin: Lipid metabolism > fatty acid metabolism > endoplasmic reticulum-localized fatty acid elongase (FAE) system > fatty acid elongation complex

Genes assigned to this bin (1):
- pp3c2_13410v3.1
